1D-myo-inositol hexakisphosphate biosynthesis I (from Ins(1,4,5)P3) in Chordaria linearis
Subsystem of phaeogem Chordaria linearis, a genome-scale metabolic model of Chordaria linearis. It holds 5 reactions and 3 genes.

- D-myo-inositol (1,4,5)-trisphosphate + ATP → H+ + D-myo-inositol (1,3,4,5)-tetrakisphosphate + ADP in the cytosol. inositol-1,4,5-trisphosphate 3-kinase, encoded by C_linearis_contig11_1171_1.
- D-myo-inositol (1,3,4,5)-tetrakisphosphate + ATP → H+ + D-myo-inositol 1,3,4,5,6-pentakisphosphate + ADP in the cytosol. inositol-1,3,4,5-triphosphate 6-kinase, nucleus, encoded by C_linearis_contig11_1171_1.
- ATP + D-myo-inositol 1,3,4,5,6-pentakisphosphate → ADP + phytate + H+ in the cytosol. ATP:1D-myo-inositol 1,3,4,5,6-pentakisphosphate 2-phosphotransferase, encoded by (C_linearis_contig34_8851_1) or (C_linearis_contig20_5170_1).
- D-myo-inositol (1,4,5)-trisphosphate + ATP → H+ + D-myo-inositol (1,4,5,6)-tetrakisphosphate + ADP in the cytosol. ATP:1D-myo-inositol-1,4,5-trisphosphate 6-phosphotransferase, encoded by C_linearis_contig11_1171_1.
- D-myo-inositol (1,4,5,6)-tetrakisphosphate + ATP → H+ + D-myo-inositol 1,3,4,5,6-pentakisphosphate + ADP in the cytosol. ATP:1D-myo-inositol-1,4,5-trisphosphate 6-phosphotransferase, encoded by C_linearis_contig11_1171_1.

Genes: C_linearis_contig11_1171_1, C_linearis_contig34_8851_1, C_linearis_contig20_5170_1